One subsystem of EMBL GEMs Sphingomonas soli NBRC 100801, a genome-scale metabolic model of Sphingomonas soli NBRC 100801: 5 reactions and 3 genes.
The model file names no subsystems; reactions are grouped by the subsystem or pathway that their identifiers have in BiGG, VMH, KEGG or MetaCyc, so a group may be only a fragment of its pathway.

1. Acetyl CoA C acyltransferase  decanoyl CoA, EC 2.3.1.16
   Acetyl-CoA + Decanoyl CoA <=> 3-Oxododecanoyl-CoA + CoA  (cytosol)
   Genes: WP_066798478.1

2. Acetyl CoA C acyltransferase  dodecanoyl CoA
   Acetyl-CoA + Dodecanoyl CoA n C120CoA <=> 3-Oxotetradecanoyl-CoA + CoA  (cytosol)
   Genes: WP_066798478.1

3. Acyl CoA dehydrogenase  2 methylbutnoyl CoA, EC 1.3.99.2
   O2 + 2 2-Methylbutanoyl-CoA => 2 H2O + 2 Trans-2-Methylbut-2-enoyl-CoA  (cytosol)
   Genes: WP_066799456.1

4. Acyl CoA dehydrogenase  decanoyl CoA, EC 1.1.1, 1.3.99.3
   NAD+ + Decanoyl CoA <=> Trans-Dec-2-enoyl-CoA + H+ + NADH  (cytosol)
   Genes: WP_066797233.1 or WP_066799456.1

5. Acyl CoA dehydrogenase  dodecanoyl CoA
   NAD+ + Dodecanoyl CoA n C120CoA <=> H+ + NADH + Trans Dodec 2 enoyl CoA  (cytosol)
   Genes: WP_066797233.1 or WP_066799456.1

Subsystem: Lipids